Long-term depression - Saimiri boliviensis boliviensis (Bolivian squirrel monkey)
KEGG pathway sbq04730
Organism: Saimiri boliviensis boliviensis (Bolivian squirrel monkey) (Eukaryotes > Animals > Mammals > Primates)
Projected from a reference pathway through KEGG orthologs, so not all of it need apply to this organism.
Class: Organismal Systems > Nervous system

[Interactions and regulation (reference wiring, genes placed by orthology)]
- NOS1 is linked to GUCY1A3 group (GUCY1A3, GUCY1A2, GUCY1B3, 101027848 [GUCY1B]) and HRAS/KRAS/NRAS via Nitric oxide.
- HRAS/KRAS/NRAS activates BRAF/RAF1/ARAF.
- BRAF/RAF1/ARAF activates MAP2K1/MAP2K2.
- MAP2K1/MAP2K2 activates MAPK3/MAPK1.
- MAPK3/MAPK1 activates PLA2G4F group (PLA2G4F, PLA2G4D, PLA2G4E, PLA2G4B, PLA2G4A).
- PLA2G4F group is linked to PRKCA/PRKCB/PRKCG via Arachidonate.
- PRKCA/PRKCB/PRKCG is linked to CACNA1A via Calcium cation.
- CACNA1A is linked to Calcium cation via PRKCA/PRKCB/PRKCG.
- GUCY1A3 group is linked to PRKG1/PRKG2 via 3',5'-Cyclic GMP.
- PRKG1/PRKG2 activates PPP1R17.
- PPP1R17 inhibits PPP2R1B group (PPP2R1B, PPP2R1A, PPP2CA, PPP2CB).
- PPP2R1B group inhibits MAP2K1/MAP2K2, MAPK3/MAPK1 and PRKCA/PRKCB/PRKCG.
- GRID2 is linked to L-Glutamate (relation type not given).
- GRM1 is linked to L-Glutamate (relation type not given).
- GRM1 activates GNA12 group (GNA12, GNAO1, GNAZ, GNAI3, GNAI2, GNAI1, GNAS, GNA13, 104652116 [GNAS]) and GNAQ/GNA11.
- GNAQ/GNA11 activates PLCB3 group (PLCB3, PLCB4, PLCB1, PLCB2).
- PLCB3 group is linked to PRKCA/PRKCB/PRKCG via Diacylglycerol.
- PLCB3 group is linked to ITPR1/ITPR2/ITPR3 via D-myo-Inositol 1,4,5-trisphosphate.
- GNA12 group activates PLA2G4F group.
- GRIA1/GRIA2/GRIA3 is linked to L-Glutamate (relation type not given).
- GRIA1/GRIA2/GRIA3 activates LYN.
- LYN activates PRKCA/PRKCB/PRKCG.
- RYR1 is linked to Calcium cation and CACNA1A via PRKCA/PRKCB/PRKCG.
- CRH activates CRHR1.
- CRHR1 activates GNA12 group.
- IGF1 activates IGF1R.
- IGF1R activates GNA12 group.

[Genes]
- PRKCA (101046010): protein kinase C alpha type isoform X1 [K02677; EC 2.7.11.13]
- HRAS (101047663): GTPase HRas isoform X2 [K02833]
- PPP2R1B (101033118): serine/threonine-protein phosphatase 2A 65 kDa regulatory subunit A beta isoform isoform X1 [K03456]
- PPP2R1A (101034311): serine/threonine-protein phosphatase 2A 65 kDa regulatory subunit A alpha isoform [K03456]
- CACNA1A (101046396): voltage-dependent P/Q-type calcium channel subunit alpha-1A [K04344]
- GNA12 (101042405): guanine nucleotide-binding protein subunit alpha-12 [K04346]
- BRAF (101052142): serine/threonine-protein kinase B-raf isoform X2 [K04365; EC 2.7.11.1]
- RAF1 (101054052): RAF proto-oncogene serine/threonine-protein kinase isoform X2 [K04366; EC 2.7.11.1]
- MAP2K1 (101040361): dual specificity mitogen-activated protein kinase kinase 1 [K04368; EC 2.7.12.2]
- MAP2K2 (101036151): dual specificity mitogen-activated protein kinase kinase 2 [K04369; EC 2.7.12.2]
- MAPK3 (101038546): mitogen-activated protein kinase 3 [K04371; EC 2.7.11.24]
- MAPK1 (101043202): mitogen-activated protein kinase 1 [K04371; EC 2.7.11.24]
- PPP2CA (101028752): serine/threonine-protein phosphatase 2A catalytic subunit alpha isoform [K04382; EC 3.1.3.16]
- PPP2CB (101037428): serine/threonine-protein phosphatase 2A catalytic subunit beta isoform [K04382; EC 3.1.3.16]
- GNAO1 (101049046): guanine nucleotide-binding protein G(o) subunit alpha isoform X1 [K04534]
- GNAZ (101043815): guanine nucleotide-binding protein G(z) subunit alpha [K04535]
- CRHR1 (101028684): corticotropin releasing hormone receptor 1 [K04578]
- GRM1 (101036619): metabotropic glutamate receptor 1 isoform X1 [K04603]
- GNAI3 (101032105): guanine nucleotide-binding protein G(k) subunit alpha [K04630]
- GNAI2 (101041681): guanine nucleotide-binding protein G(i) subunit alpha-2 isoform X1 [K04630]
- GNAI1 (101042629): guanine nucleotide-binding protein G(i) subunit alpha-1 [K04630]
- GNAS (101043452): guanine nucleotide-binding protein G(s) subunit alpha isoforms XLas isoform X1 [K04632]
- 104652116: neuroendocrine secretory protein 55 [K04632]
- GNAQ (101051855): guanine nucleotide-binding protein G(q) subunit alpha [K04634]
- GNA11 (101032578): guanine nucleotide-binding protein subunit alpha-11 [K04635]
- GNA13 (101034540): guanine nucleotide-binding protein subunit alpha-13 [K04639]
- ITPR1 (101029556): inositol 1,4,5-trisphosphate receptor type 1 isoform X1 [K04958]
- ITPR2 (101049881): inositol 1,4,5-trisphosphate receptor type 2 [K04959]
- ITPR3 (101048916): inositol 1,4,5-trisphosphate receptor type 3 [K04960]
- RYR1 (101040405): ryanodine receptor 1 [K04961]
- IGF1R (101039763): insulin-like growth factor 1 receptor isoform X1 [K05087; EC 2.7.10.1]
- GRIA1 (101028413): glutamate receptor 1 isoform X2 [K05197]
- GRIA2 (101037380): glutamate receptor 2 isoform X1 [K05198]
- GRIA3 (101030124): glutamate receptor 3 isoform X2 [K05199]
- GRID2 (101037224): glutamate receptor ionotropic, delta-2 isoform X1 [K05207]
- CRH (101052383): corticoliberin [K05256]
- IGF1 (101036963): insulin-like growth factor I isoform X3 [K05459]
- LYN (101036887): tyrosine-protein kinase Lyn isoform X2 [K05854; EC 2.7.10.2]
- PLCB3 (101029401): 1-phosphatidylinositol 4,5-bisphosphate phosphodiesterase beta-3 [K05858; EC 3.1.4.11]
- PLCB4 (101046851): 1-phosphatidylinositol 4,5-bisphosphate phosphodiesterase beta-4 isoform X3 [K05858; EC 3.1.4.11]
- PLCB1 (101047168): 1-phosphatidylinositol 4,5-bisphosphate phosphodiesterase beta-1 isoform X2 [K05858; EC 3.1.4.11]
- PLCB2 (101052271): 1-phosphatidylinositol 4,5-bisphosphate phosphodiesterase beta-2 isoform X1 [K05858; EC 3.1.4.11]
- PRKG1 (101043597): cGMP-dependent protein kinase 1 isoform X1 [K07376; EC 2.7.11.12]
- KRAS (101047035): GTPase KRas isoform X1 [K07827]
- NRAS (101036877): GTPase NRas [K07828]
- PPP1R17 (101037191): protein phosphatase 1 regulatory subunit 17 [K08067]
- ARAF (101043605): serine/threonine-protein kinase A-Raf [K08845; EC 2.7.11.1]
- GUCY1A3 (101040779): guanylate cyclase soluble subunit alpha-3 isoform X1 [K12318; EC 4.6.1.2]
- GUCY1A2 (101040955): guanylate cyclase soluble subunit alpha-2 [K12318; EC 4.6.1.2]
- 101027848: guanylate cyclase soluble subunit beta [K12319; EC 4.6.1.2]
- GUCY1B3 (101040246): guanylate cyclase soluble subunit beta-1 isoform X2 [K12319; EC 4.6.1.2]
- NOS1 (101034544): nitric oxide synthase, brain [K13240; EC 1.14.13.39]
- PLA2G4F (101036859): cytosolic phospholipase A2 zeta [K16342; EC 3.1.1.4]
- PLA2G4D (101037291): cytosolic phospholipase A2 delta [K16342; EC 3.1.1.4]
- PLA2G4E (101037621): cytosolic phospholipase A2 epsilon [K16342; EC 3.1.1.4]
- PLA2G4B (101038256): cytosolic phospholipase A2 beta isoform X1 [K16342; EC 3.1.1.4]
- PLA2G4A (101054434): cytosolic phospholipase A2 [K16342; EC 3.1.1.4]
- PRKG2 (101033123): cGMP-dependent protein kinase 2 isoform X1 [K19477; EC 2.7.11.12]
- PRKCB (101039384): protein kinase C beta type isoform X1 [K19662; EC 2.7.11.13]
- PRKCG (101032613): protein kinase C gamma type [K19663; EC 2.7.11.13]
